DTTP biosynthesis in Rhodoluna lacicola

Class: Pyrimidine metabolism. Proteins placed by automatic annotation (unreviewed entries).

Member: thymidylate synthase (FAD) (EC 2.1.1.148). Genes: thyX (Rhola_00004680, A0A060JFF8)
  dUMP + (6R)-5,10-methylene-5,6,7,8-tetrahydrofolate + NADPH + H(+) = dTMP + (6S)-5,6,7,8-tetrahydrofolate + NADP(+) [RHEA:29043]
